293424.5 (emmamglass/bacterialvaginosis_interactions): Porphyrin and chlorophyll metabolism
Organism: uncultured Gardnerella sp.
7 reactions and 6 genes.
The model file names no subsystems; reactions are grouped by the subsystem or pathway that their identifiers have in BiGG, VMH, KEGG or MetaCyc, so a group may be only a fragment of its pathway.
The model names genes by KEGG entries, such as cjk:jk0669. These are probably homologs, not this organism's own genes.

reaction | equation | compartment | EC | gene rule | PMID
alpha-ribazole 5-phosphate phosphatase | alpha-Ribazole 5'-phosphate + H2O => alpha-Ribazole + Phosphate | cytosol | 3.1.3.73 | cjk:jk0669 | -
Anaerobic Cobalt Chelatase | Co2+ + Sirohydrochlorin <=> Cobalt-precorrin 2 + 2 H+ | cytosol | 4.99.1.3 | kal:KALB_1452 | -
(S)-4-Amino-5-oxopentanoate 4,5-aminomutase | L-Glutamate1-semialdehyde <=> 5-Aminolevulinate | cytosol | 5.4.3.8 | ckp:ckrop_1905 | -
S-Adenosyl-L-Methionine:Cobalt-Precorrin-5B (C1)-Methyltransferase | Cobalt-precorrin 5B + S-Adenosyl-L-methionine <=> Cobalt-precorrin 6 + S-Adenosyl-homocysteine + H+ | cytosol | 2.1.1.195 | pth:PTH_0951 | -
Uroporphyrinogen Methyltransferase | UroporphyrinogenIII + 2 S-Adenosyl-L-methionine <=> Precorrin 2 + 2 S-Adenosyl-homocysteine + H+ | cytosol | 2.1.1.107 | clg:Calag_1153 | -
Protoporphyrinogen Oxidase | ProtoporphyrinogenIX + 3 O2 <=> 3 H2O2 + Protoporphyrin | cytosol | 1.3.3.4 | - | -
Magnesium-protoporphyrin IX chelatase | H2O + ATP + Mg + Protoporphyrin <=> ADP + Phosphate + 3 H+ + Mg-protoporphyrin IX | cytosol | 6.6.1.1 | mka:MK0192 | -

Genes: mka:MK0192, cjk:jk0669, kal:KALB_1452, ckp:ckrop_1905, pth:PTH_0951, clg:Calag_1153